SOSTDC1
Organism: Equus caballus

Receptors in cell-cell communication lists:
- LRP4: listed by ConnectomeDB2025; inferred from the human pair; PMID 19116665
- LRP6: listed by ConnectomeDB2025; inferred from the human pair; PMID 12900447, 19553665